Organism: Gossypium hirsutum
Source: MapMan bin assignment (PLAZA 5.0)

Large component ECR1 (2):
Gohir.D09G216000, Gohir.A09G213680

Small component AXR1/AXL (2):
Gohir.A03G108400, Gohir.D02G133600

MapMan bin: Protein homeostasis > ubiquitin-proteasome system > ubiquitin-fold protein conjugation > RUB/NEDD8 conjugation (neddylation) > RUB activating E1 heterodimer
Identifier: 19.2.2.3.2
Parent bin: Protein homeostasis > ubiquitin-proteasome system > ubiquitin-fold protein conjugation > RUB/NEDD8 conjugation (neddylation)
Child terms with annotated genes: Protein homeostasis > ubiquitin-proteasome system > ubiquitin-fold protein conjugation > RUB/NEDD8 conjugation (neddylation) > RUB activating E1 heterodimer > large component ECR1 (2); Protein homeostasis > ubiquitin-proteasome system > ubiquitin-fold protein conjugation > RUB/NEDD8 conjugation (neddylation) > RUB activating E1 heterodimer > small component AXR1/AXL (2)
